Amino acid metabolism > biosynthesis > aspartate family > aspartate-derived amino acids > methionine > salvage pathway > methylthioadenosine nucleosidase (MTN)
Brassica napus, MapMan bin assignment (PLAZA 5.0)

Identifier: 4.1.2.2.6.4.1
Parent bin: Amino acid metabolism > biosynthesis > aspartate family > aspartate-derived amino acids > methionine > salvage pathway

Genes assigned to this bin (5):
A08p16520, A08p24000, C03p77330, C03p85360, C07p63580
